A KEGG organism pathway
Organism: Apaloderma vittatum (bar-tailed trogon) (Eukaryotes > Animals > Birds > other Telluraves)
Derived from the reference map by orthology, which does not show that the pathway is active here.
Only part of this genome's gene assignments is listed here.

[Interactions and regulation (reference wiring, genes placed by orthology)]
  The complex of ABI2 + NCKAP1 + CYFIP2/104271776 [CYFIP] activates ARPC5 group (ARPC5, ARPC3, ACTR3, ACTR2, ARPC2, 104280581 [ARPC1A_B], 104276872 [ACTR3]).
  ARPC5 group activates 104268866 [ACTB_G1]/104269571 [ACTB_G1].
  WNT16 group (WNT16, WNT4, WNT6, WNT10A, WNT11, WNT9A, WNT9B, 104272612 [WNT4], 104278933 [WNT2], 104272581 [WNT3], 104275189 [WNT5]) activates FZD10 group (FZD10, FZD3, FZD4, FZD6, 104279090 [FZD1_7]).
  FZD10 group activates DVL3/DVL1.
  DVL3/DVL1 inhibits the complex of GSK3B + 104276134 [AXIN1] + APC.
  CDH2 group (CDH2, CDH18, CDH10, CDH11, CDH12, CDH17, CDH22, 104278441 [CDH4], 104270809 [CDH5], 104277544 [CDH13], 104273438 [CDH20], 104278985 [CDH23]) dissociates from CTNND1/CTNND2 and CTNNB1.
  CTNND1/CTNND2 activates VAV2/104277520 [VAV].
  CTNND1/CTNND2 inhibits RHOA.
  VAV2/104277520 [VAV] activates CDC42 and RAC2/104269434 [RAC1]/104269613 [RAC3].
  RHOA activates ROCK1/ROCK2.
  ROCK1/ROCK2 indirectly activates CHUK/IKBKB.
  CHUK/IKBKB phosphorylates NFKBIA.
  NFKBIA dissociates from NFKB1.
  CTNNB1 indirectly activates CTNNB1.
  CTNNB1 dissociates from CTNNA3.
  CTNNB1 activates the complex of LEF1/TCF7 + CREBBP/104274984 [EP300].
  CTNNA3 inhibits CHUK/IKBKB.
  GSK3B inhibits CTNNB1 by phosphorylation.
  The complex of PCDHAC1/104273066 [PCDHA] + 104273067 [PCDHB] inhibits PTK2B.
  PTK2B inhibits RAC2/104269434 [RAC1]/104269613 [RAC3].
  PTK2B inhibits GSK3B by phosphorylation.
  104276134 [AXIN1] activates the complex of GSK3B + APC + CSNK1A1.
  CDH2 group binds CTNNB1 and CTNND1/CTNND2.
  CDH2 group activates EGFR, MET, FLT4/KDR, IGF1R and PDGFRA/PDGFRB.
  CTNNB1 binds CTNNA3.
  CTNNA3 binds 104268866 [ACTB_G1]/104269571 [ACTB_G1] and LIMA1 group (LIMA1, TJP1, VCL, 104275979 [FMN1], 104270419 [ACTN1_4]).
  CTNNA3 activates the complex of WWC1 + 104277974 [NF2].
  LIMA1 group binds 104268866 [ACTB_G1]/104269571 [ACTB_G1].
  WWC1 activates LATS1/LATS2.
  LATS1/LATS2 inhibits TEAD4/TEAD1 by phosphorylation.
  104277974 [NF2] activates the complex of SAV1 + 104273317 [STK3].
  The complex of SAV1 + 104273317 [STK3] activates LATS1/LATS2 by phosphorylation.
  PCDH20 group (PCDH20, 104270354 [PCDHD1], 104271199 [PCDHD1], 104279190 [PCDHD1]) inhibits PPP1CC/PPP1CB and CTNNB1.
  PCDH19 group (PCDH19, PCDH12, PCDH8, PCDH18, 104278539 [PCDH12_17_18], 104279660 [PCDH12_17_18]) indirectly activates the complex of GSK3B + APC + CSNK1A1.
  PCDH19 group activates TAOK1.
  PCDH19 group binds CDH2/CDH11.
  TAOK1 activates MAP2K3 by phosphorylation.
  MAP2K3 activates MAPK13 group (MAPK13, 104274453 [P38], 104279040 [P38], 104279490 [P38], 104279806 [P38]) by phosphorylation.
  MAPK13 group activates the complex of CDH2 + PCDH19 group + TAOK1.
  EGFR indirectly activates RRAS2 group (RRAS2, MRAS, KRAS, NRAS, 104273878 [HRAS]).
  RRAS2 group activates RAF1.
  RAF1 activates MAP2K1/MAP2K2 by phosphorylation.
  MAP2K1/MAP2K2 activates MAPK1 by phosphorylation.
  PCDH19 group binds CDH2 and the complex of ABI2 + NCKAP1 + CYFIP2/104271776 [CYFIP].
  The complex of ABI2 + NCKAP1 + CYFIP2/104271776 [CYFIP] activates ARPC5 group.
  104268866 [ACTB_G1]/104269571 [ACTB_G1] indirectly activates CDH2 and GABRR3 group (GABRR3, GABRR1, GABRA4, GABRA1, GABRA6, GABRA3, GABRA5, GABRD, GABRE, GABRG2, GABRG1, GABRP, 104271284 [GABRR], 104268407 [GABRA], 104270518 [GABRB], 104277663 [GABRB], 104272684 [GABRP], 104273685 [GABRQ]).
  PCDH19 group binds GABRR3 group.
  ERBIN inhibits SHOC2.
  SHOC2 activates RRAS2 group.
  PKP1 inhibits YWHAB group (YWHAB, YWHAQ, YWHAZ, YWHAE, YWHAH).
  104278985 [CDH23] binds USH1C/USH1G.
  USH1C/USH1G binds MYO1C group (MYO1C, MYO1B, MYO1H, MYO7A, 104274082 [MYO1]).
  WNT16 group activates FZD10 group.
  FZD10 group indirectly activates CTNNB1.
  CTNNB1 activates the complex of LEF1/TCF7 + CREBBP/104274984 [EP300].
  The complex of DSG2/104278119 [DSG4] + 104276813 [DSC2] binds the complex of PKP1/PKP2 + DSP.
  The complex of DSG2/104278119 [DSG4] + 104276813 [DSC2] indirectly activates GJA1 and SCN3B group (SCN3B, SCN4B, 104277004 [SCN2B], 104277944 [SCN5A]).
  The complex of PKP1/PKP2 + DSP binds KRT20 group (KRT20, KRT23, KRT80, KRT7, VIM, 104268360 [KRT1], 104269362 [KRT1], 104271389 [KRT1], 104271390 [KRT1], 104275573 [KRT1], 104275574 [KRT1], 104277831 [KRT1], 104277840 [KRT1], 104271278 [KRT2], 104271279 [KRT2], 104272460 [KRT2], 104275206 [KRT2], 104279384 [KRT2], 104279385 [KRT2], 104279386 [KRT2], 104279387 [KRT2], 104279388 [KRT2], 104279389 [KRT2], 104273564 [DES]).
  DCHS2 binds 104280474 [FAT4].
  104280474 [FAT4] binds 104272860 [AMOTL] and PALS1.
  104272888 [CELSR3]/104278514 [CELSR1] binds the complex of 104272888 [CELSR3]/104278514 [CELSR1] + 104279668 [VANGL].
  FAT1/FAT3/FAT2 binds ABI2 group (ABI2, NCKAP1, CYFIP2, 104271776 [CYFIP]) and EVL/104273631 [ENAH].
  104279668 [VANGL] activates PRICKLE1/PRICKLE2.
  WNT11/104275189 [WNT5] activates the complex of 104272888 [CELSR3]/104278514 [CELSR1] + FZD10 group.
  The complex of 104272888 [CELSR3]/104278514 [CELSR1] + FZD10 group activates the complex of DVL3/DVL1 + ANKRD6.
  The complex of DVL3/DVL1 + ANKRD6 activates 104280206 [DAAM]/104280632 [DAAM].
  The complex of DVL3/DVL1 + ANKRD6 indirectly activates RAC2/104269434 [RAC1]/104269613 [RAC3].
  104280206 [DAAM]/104280632 [DAAM] dissociates from RHOA.
  RHOA indirectly activates MAPK8/MAPK9/MAPK10.
  RAC2/104269434 [RAC1]/104269613 [RAC3] indirectly activates MAPK8/MAPK9/MAPK10.

[Genes]
  104278933: wingless-type MMTV integration site family, member 2 [K00182]
  104272581: proto-oncogene Wnt-3-like [K00312]
  104272612: wingless-type MMTV integration site family, member 4 [K00408]
  WNT4 (104281268): wingless-type MMTV integration site family, member 4 [K00408]
  104275189: wingless-type MMTV integration site family, member 5 [K00444]
  WNT6 (104270342): wingless-type MMTV integration site family, member 6 [K00445]
  WNT9A (104273662): wingless-type MMTV integration site family, member 9 [K01064]
  WNT9B (104276227): wingless-type MMTV integration site family, member 9 [K01064]
  WNT10A (104272619): wingless-type MMTV integration site family, member 10 [K01357]
  WNT11 (104280387): wingless-type MMTV integration site family, member 11 [K01384]
  WNT16 (104272653): wingless-type MMTV integration site family, member 16 [K01558]
  APC (104267649): adenomatous polyposis coli protein [K02085]
  CTNNB1 (104273151): catenin beta 1 [K02105]
  104276134: axin-1 [K02157]
  FZD3 (104272169): frizzled-3 [K02329]
  DVL3 (104276087): segment polarity protein dishevelled [K02353]
  DVL1 (104276853): segment polarity protein dishevelled [K02353]
  FZD4 (104269350): frizzled-4 [K02354]
  FZD6 (104279305): frizzled-6 [K02376]
  104279090: frizzled-7 [K02432]
  NFKB1 (104278479): nuclear factor NF-kappa-B p105 subunit [K02580]
  TCF7 (104274978): transcription factor 7 [K02620]
  104273878: GTPase HRas [K02833]
  FZD10 (104272844): frizzled-10 [K02842]
  GSK3B (104270273): glycogen synthase kinase 3 beta [K03083; EC 2.7.11.26]
  EGFR (104276524): LOW QUALITY PROTEIN: epidermal growth factor receptor [K04361; EC 2.7.10.1]
  PDGFRA (104273942): platelet-derived growth factor receptor alpha [K04363; EC 2.7.10.1]
  RAF1 (104274018): RAF proto-oncogene serine/threonine-protein kinase [K04366; EC 2.7.11.1]
  MAP2K1 (104270203): dual specificity mitogen-activated protein kinase kinase 1 [K04368; EC 2.7.12.2]
  MAP2K2 (104281173): dual specificity mitogen-activated protein kinase kinase 2 [K04369; EC 2.7.12.2]
  MAPK1 (104274457): mitogen-activated protein kinase 1 [K04371; EC 2.7.11.24]
  104269434: ras-related C3 botulinum toxin substrate 1-like [K04392]
  CDC42 (104273286): cell division control protein 42 homolog isoform X1 [K04393]
  104273317: serine/threonine-protein kinase 3-like [K04412]
  TAOK1 (104277929): serine/threonine-protein kinase TAO1 isoform X1 [K04429; EC 2.7.11.1]
  MAP2K3 (104270947): dual specificity mitogen-activated protein kinase kinase 3 [K04432; EC 2.7.12.2]
  MAPK8 (104270528): mitogen-activated protein kinase 8 [K04440; EC 2.7.11.24]
  MAPK9 (104273048): mitogen-activated protein kinase 9 isoform X1 [K04440; EC 2.7.11.24]
  MAPK10 (104276958): mitogen-activated protein kinase 10 isoform X1 [K04440; EC 2.7.11.24]
  104274453: mitogen-activated protein kinase 12-like [K04441; EC 2.7.11.24]
  MAPK13 (104275886): mitogen-activated protein kinase 13 [K04441; EC 2.7.11.24]
  104279040: mitogen-activated protein kinase 11-like [K04441; EC 2.7.11.24]
  104279490: mitogen-activated protein kinase 12-like [K04441; EC 2.7.11.24]
  104279806: mitogen-activated protein kinase 14 [K04441; EC 2.7.11.24]
  CHUK (104267618): inhibitor of nuclear factor kappa-B kinase subunit alpha [K04467; EC 2.7.11.10]
  LEF1 (104274896): lymphoid enhancer-binding factor 1 [K04492]
  104274984: LOW QUALITY PROTEIN: histone acetyltransferase p300-like [K04498; EC 2.3.1.48]
  CREBBP (104277213): CREB-binding protein [K04498; EC 2.3.1.48]
  PSEN1 (104278160): presenilin 1 [K04505; EC 3.4.23.-]
  104279668: vang-like [K04510]
  PRICKLE1 (104272824): prickle [K04511]
  PRICKLE2 (104279523): prickle [K04511]
  104280206: disheveled-associated activator of morphogenesis 1 [K04512]
  104280632: disheveled-associated activator of morphogenesis 2-like isoform X1 [K04512]
  RHOA (104269222): transforming protein RhoA [K04513]
  ROCK1 (104274400): rho-associated protein kinase 1 [K04514; EC 2.7.11.39]
  PSEN2 (104268061): presenilin 2 [K04522; EC 3.4.23.-]
  104278514: LOW QUALITY PROTEIN: cadherin EGF LAG seven-pass G-type receptor 1-like [K04600]
  104272888: LOW QUALITY PROTEIN: cadherin EGF LAG seven-pass G-type receptor 3-like [K04602]
  NFKBIA (104274118): NF-kappa-B inhibitor alpha [K04734]
  104277944: voltage-gated sodium channel type V alpha [K04838]
  104277004: voltage-gated sodium channel type II beta [K04846]
  SCN3B (104268943): voltage-gated sodium channel type III beta [K04847]
  SCN4B (104280476): voltage-gated sodium channel type IV beta [K04848]
  IGF1R (104273657): insulin-like growth factor 1 receptor [K05087; EC 2.7.10.1]
  PDGFRB (104276794): platelet-derived growth factor receptor beta [K05089; EC 2.7.10.1]
  FLT4 (104279041): LOW QUALITY PROTEIN: vascular endothelial growth factor receptor 3 [K05097; EC 2.7.10.1]
  KDR (104278517): vascular endothelial growth factor receptor 2 [K05098; EC 2.7.10.1]
  MET (104271276): hepatocyte growth factor receptor [K05099; EC 2.7.10.1]
  GABRA4 (104267083): gamma-aminobutyric acid receptor subunit alpha-4 [K05175]
  104268407: gamma-aminobutyric acid receptor subunit alpha [K05175]
  GABRA1 (104271607): gamma-aminobutyric acid receptor subunit alpha-1 [K05175]
  GABRA6 (104272194): gamma-aminobutyric acid receptor subunit alpha-6 [K05175]
  GABRA3 (104279205): gamma-aminobutyric acid receptor subunit alpha-3 [K05175]
  GABRA5 (104280099): gamma-aminobutyric acid receptor subunit alpha-5 [K05175]
  104270518: gamma-aminobutyric acid receptor subunit beta [K05181]
  104277663: gamma-aminobutyric acid receptor subunit beta [K05181]
  GABRD (104268502): gamma-aminobutyric acid receptor subunit delta [K05184]
  GABRE (104273987): gamma-aminobutyric acid receptor subunit epsilon [K05185]
  GABRG2 (104274391): gamma-aminobutyric acid receptor subunit gamma-2 isoform X1 [K05186]
  GABRG1 (104275927): gamma-aminobutyric acid receptor subunit gamma-1 [K05186]
  104272684: gamma-aminobutyric acid receptor subunit pi [K05189]
  GABRP (104277065): gamma-aminobutyric acid receptor subunit pi [K05189]
  104271284: gamma-aminobutyric acid receptor subunit rho [K05190]
  GABRR3 (104274340): gamma-aminobutyric acid receptor subunit rho-3 [K05190]
  GABRR1 (104275085): gamma-aminobutyric acid receptor subunit rho-1 isoform X1 [K05190]
  104273685: gamma-aminobutyric acid receptor subunit theta [K05192]
  CTNND1 (104280556): catenin (cadherin-associated protein), delta 1 [K05690]
  CTNNA3 (104281043): catenin alpha [K05691]
  104268866: actin, cytoplasmic 1 isoform X1 [K05692]
  104269571: actin, cytoplasmic type 5 isoform X1 [K05692]
  104270419: alpha-actinin-1 isoform X1 [K05699]
  VCL (104279731): vinculin [K05700]
  TJP1 (104280024): tight junction protein 1 [K05701]
  104277520: guanine nucleotide exchange factor VAV [K05730]
  VAV2 (104278553): guanine nucleotide exchange factor VAV [K05730]
  104273631: enabled [K05746]
  104271776: cytoplasmic FMR1-interacting protein 1 [K05749]
  CYFIP2 (104279924): cytoplasmic FMR1-interacting protein 2 isoform X1 [K05749]
  NCKAP1 (104271945): NCK-associated protein 1 [K05750]
  ABI2 (104274124): abl interactor 2 [K05751]
  ARPC5 (104280664): actin related protein 2/3 complex, subunit 5 [K05754]
  ARPC3 (104268951): actin related protein 2/3 complex, subunit 3 [K05756]
  104280581: actin related protein 2/3 complex, subunit 1A/1B [K05757]
  ARPC2 (104270663): actin related protein 2/3 complex, subunit 2 [K05758]
  PTK2B (104281029): focal adhesion kinase 2 [K05871; EC 2.7.10.2]
  PALS1 (104278081): MAGUK p55 subfamily member 5 [K06091]
  104272860: angiomotin like [K06104]
  NCSTN (104276084): nicastrin [K06171]
  APH1A (104275461): gamma-secretase subunit APH-1 [K06172]
  PPP1CC (104268723): serine/threonine-protein phosphatase PP1-gamma catalytic subunit [K06269; EC 3.1.3.16]
  PPP1CB (104278899): serine/threonine-protein phosphatase PP1-beta catalytic subunit [K06269; EC 3.1.3.16]
  104270809: cadherin-5-like [K06533]
  YWHAE (104277632): 14-3-3 protein epsilon isoform X1 [K06630]
  ADAM10 (104276603): disintegrin and metalloproteinase domain-containing protein 10 [K06704; EC 3.4.24.81]
  CDH2 (104273989): cadherin-2 [K06736]
  104278441: cadherin 4, type 1, R-cadherin [K06797]
  CDH18 (104273334): cadherin 7, type 2 [K06799]
  CDH10 (104272388): cadherin 10, type 2, T2-cadherin [K06802]
  CDH11 (104276376): cadherin 11, type 2, OB-cadherin [K06803]
  CDH12 (104270865): cadherin 12, type 2, N-cadherin 2 [K06804]
  104273438: cadherin 20, type 2 [K06807]
  104277544: cadherin 13, H-cadherin [K06808]
  CDH17 (104280406): cadherin 17, LI cadherin [K06811]
  CDH22 (104279814): cadherin 22 [K06812]
  104278985: cadherin 23 [K06813]
  IKBKB (104274892): inhibitor of nuclear factor kappa-B kinase subunit beta [K07209; EC 2.7.11.10]
  GJA1 (104273436): gap junction alpha-1 protein [K07372]
  DSG2 (104267583): desmoglein 2 [K07597]
  104278119: desmoglein 4 [K07599]
  104276813: desmocollin-2-like [K07601]
  104268360: keratin, type I cytoskeletal 10-like [K07604]
  KRT20 (104269095): keratin, type I cytoskeletal 20 isoform X1 [K07604]
  104269362: keratin, type I cytoskeletal 12-like isoform X1 [K07604]
  104271389: keratin, type I cytoskeletal 19 isoform X1 [K07604]
  104271390: keratin, type I cytoskeletal 15-like [K07604]
  KRT23 (104271392): keratin, type I cytoskeletal 23 [K07604]
  104275573: keratin, type I cytoskeletal 13-like [K07604]
  104275574: keratin, type I cytoskeletal 19-like [K07604]
  104277831: keratin, type I cytoskeletal 13-like [K07604]
  104277840: keratin, type I cytoskeletal 15-like [K07604]
  KRT80 (104270939): LOW QUALITY PROTEIN: keratin, type II cytoskeletal 80 [K07605]
  104271278: keratin, type II cytoskeletal 3-like [K07605]
  104271279: keratin, type II cytoskeletal 4-like [K07605]
  KRT7 (104272459): keratin, type II cytoskeletal 7 [K07605]
  104272460: keratin, type II cuticular Hb4-like [K07605]
  104275206: keratin, type II cytoskeletal 4-like [K07605]
  104279384: keratin, type II cytoskeletal 73-like [K07605]
  104279385: keratin, type II cytoskeletal 6A-like [K07605]
  104279386: keratin, type II cytoskeletal 5-like [K07605]
  104279387: keratin, type II cytoskeletal 5-like [K07605]
  104279388: keratin, type II cytoskeletal 5-like [K07605]
  104279389: LOW QUALITY PROTEIN: keratin, type II cytoskeletal cochleal-like [K07605]
  VIM (104269091): vimentin [K07606]
  104273564: desmin [K07610]
  KRAS (104273514): GTPase KRas isoform X1 [K07827]
  NRAS (104276512): GTPase NRas [K07828]
  RRAS2 (104278236): ras-related protein R-Ras2 [K07830]
  MRAS (104269292): ras-related protein M-Ras [K07831]
  RAC2 (104272744): ras-related C3 botulinum toxin substrate 2 [K07860]
  104269613: ras-related C3 botulinum toxin substrate 3 [K07861]
  LATS1 (104276803): serine/threonine-protein kinase LATS1/2 [K08791; EC 2.7.11.1]
  LATS2 (104277992): serine/threonine-protein kinase LATS1/2 [K08791; EC 2.7.11.1]
  CSNK1A1 (104267973): casein kinase 1, alpha [K08957; EC 2.7.11.1]
  TEAD4 (104277850): transcriptional enhancer factor TEF-3 [K09448]
  TEAD1 (104281390): transcriptional enhancer factor TEF-1 [K09448]
  104274082: unconventional myosin-Ie [K10356]
  MYO1C (104277633): unconventional myosin-Ic isoform X1 [K10356]
  MYO1B (104278436): unconventional myosin-Ib [K10356]
  MYO1H (104281136): unconventional myosin-Ih [K10356]
  MYO7A (104272430): unconventional myosin-VIIa [K10359]
  104275979: formin 1 [K10367]
  DSP (104275099): desmoplakin [K10381]
  PKP1 (104271840): plakophilin 1 [K10387]
  PKP2 (104275862): plakophilin 2 [K12642]
  ERBIN (104275221): erbb2-interacting protein [K12796]
  YWHAB (104269042): 14-3-3 protein beta\/alpha [K16197]
  YWHAQ (104272123): 14-3-3 protein theta [K16197]
  YWHAZ (104279748): 14-3-3 protein zeta\/delta [K16197]
  YWHAH (104271720): 14-3-3 protein eta [K16198]
  104273066: protocadherin alpha [K16493]
  PCDHAC1 (104275004): protocadherin alpha [K16493]
  104273067: protocadherin beta [K16494]
  PCDH20 (104269220): protocadherin-20 [K16498]
  104270354: LOW QUALITY PROTEIN: protocadherin-1-like [K16498]
  104271199: protocadherin-11 X-linked-like [K16498]
  104279190: LOW QUALITY PROTEIN: protocadherin-9-like [K16498]
  PCDH19 (104270702): protocadherin 12/17/18, delta 2 [K16499, K28837]
  PCDH12 (104273532): protocadherin 12/17/18, delta 2 [K16499]
  PCDH8 (104277941): protocadherin 12/17/18, delta 2 [K16499]
  104278539: protocadherin 12/17/18, delta 2 [K16499]
  104279660: protocadherin 12/17/18, delta 2 [K16499]
  PCDH18 (104279803): protocadherin 12/17/18, delta 2 [K16499]
  FAT1 (104270316): protocadherin Fat 1 isoform X1 [K16506]
  FAT3 (104270493): protocadherin Fat 3 [K16506]
  FAT2 (104276115): LOW QUALITY PROTEIN: protocadherin Fat 2 [K16506]
  DCHS2 (104269765): protocadherin-16/23 [K16507]
  104280474: protocadherin Fat 4 [K16669]
  104277974: merlin [K16684]
  WWC1 (104278106): protein KIBRA [K16685]
  SAV1 (104271069): scaffold protein salvador [K16686]
  ACTR2 (104278519): actin-related protein 2 [K17260]
  ROCK2 (104274421): LOW QUALITY PROTEIN: rho-associated protein kinase 2 [K17388; EC 2.7.11.39]
  104276872: actin-related protein 3B [K18584]
  ACTR3 (104280205): actin-related protein 3 [K18584]
  SHOC2 (104272163): leucine-rich repeat protein SHOC2 [K19613]
  ANKRD6 (104280096): ankyrin repeat domain-containing protein 6 [K21435]
  USH1C (104271946): harmonin [K21877]
  USH1G (104272712): Usher syndrome type-1G protein [K21878]
  LIMA1 (104276811): LIM domain and actin-binding protein 1 [K23026]
  EVL (104273721): Ena/VASP-like protein [K23487]
  CTNND2 (104280056): catenin delta-2 [K23491]
  CIB2 (104269338): calcium and integrin-binding protein 2 [K23837]
  LHFPL6 (104277815): LHFPL tetraspan subfamily member protein [K23893]
  LHFPL2 (104280315): LHFPL tetraspan subfamily member protein [K23893]
  TMIE (104274324): transmembrane inner ear expressed protein [K23907]

The pathway described above: Cadherin signaling - Apaloderma vittatum (bar-tailed trogon)
KEGG pathway avit04519
